Pathway: alpha-Linolenic acid metabolism - Salipaludibacillus sp. LMS25
KEGG pathway slms00592
Organism: Salipaludibacillus sp. LMS25 (Prokaryotes > Bacteria > Bacilli > Salipaludibacillus)
Derived from the reference map by orthology, which does not show that the pathway is active here.
Class: Metabolism > Lipid metabolism

Reactions:
- 3-Oxo-OPC8-CoA => OPC6-CoA. OPC6-CoA + Acetyl-CoA <=> CoA + 3-Oxo-OPC8-CoA (R07891, EC 2.3.1.16). Catalysed by acetyl-CoA acyltransferase: MM221_04885.
- 3-Oxo-OPC6-CoA => OPC4-CoA. OPC4-CoA + Acetyl-CoA <=> CoA + 3-Oxo-OPC6-CoA (R07895, EC 2.3.1.16). Catalysed by acetyl-CoA acyltransferase: MM221_04885.
- 3-Oxo-OPC4-CoA => (+)-7-Isojasmonic acid CoA. (+)-7-Isojasmonic acid CoA + Acetyl-CoA <=> CoA + 3-Oxo-OPC4-CoA (R07899, EC 2.3.1.16). Catalysed by acetyl-CoA acyltransferase: MM221_04885.
